Organism: Rubripirellula tenax. Proteins placed by automatic annotation (unreviewed entries).

Sub-pathway: glycine from L-serine
Step 1 of 1: glycine hydroxymethyltransferase (EC 2.1.2.1). Genes: glyA (Poly51_25480, A0A5C6F6L9)
  (6R)-5,10-methylene-5,6,7,8-tetrahydrofolate + glycine + H2O = (6S)-5,6,7,8-tetrahydrofolate + L-serine [RHEA:15481]

Pathway: glycine biosynthesis (amino-acid biosynthesis) in Rubripirellula tenax.
